Glycolate biosynthesis in Spiribacter vilamensis

Class: Organic acid metabolism. Proteins placed by automatic annotation (unreviewed entries).

Sub-pathway: glycolate from 2-phosphoglycolate
Step 1 of 1: phosphoglycolate phosphatase (EC 3.1.3.18). Genes: EV698_1453 (A0A4Q8D1I8)
  2-phosphoglycolate + H2O = glycolate + phosphate [RHEA:14369]
